Organism: Jatropha curcas
Source: PlantRegMap
Method: promoter scan with the factor's binding motif, no further support

Genes with the motif in their promoter (187):
Jcr4S00007.380, Jcr4S00022.170, Jcr4S00045.210, Jcr4S00049.40, Jcr4S00058.20, Jcr4S00062.150, Jcr4S00065.60, Jcr4S00093.100, Jcr4S00105.230, Jcr4S00112.90, Jcr4S00136.70, Jcr4S00141.90, Jcr4S00151.90, Jcr4S00156.60, Jcr4S00158.160, Jcr4S00174.80, Jcr4S00190.120, Jcr4S00209.20, Jcr4S00233.180, Jcr4S00240.90, Jcr4S00253.20, Jcr4S00259.150, Jcr4S00280.20, Jcr4S00352.110, Jcr4S00366.60,
Jcr4S00425.80, Jcr4S00460.60, Jcr4S00534.90, Jcr4S00542.50, Jcr4S00545.70, Jcr4S00552.140, Jcr4S00578.90, Jcr4S00604.10, Jcr4S00619.120, Jcr4S00626.10, Jcr4S00644.10, Jcr4S00662.20, Jcr4S00674.50, Jcr4S00684.20, Jcr4S00719.70, Jcr4S00737.50, Jcr4S00826.10, Jcr4S00922.20, Jcr4S00980.10, Jcr4S01006.10, Jcr4S01017.60, Jcr4S01162.20, Jcr4S01196.50, Jcr4S01229.30, Jcr4S01235.30,
Jcr4S01365.10, Jcr4S01430.40, Jcr4S01552.50, Jcr4S01565.10, Jcr4S01594.10, Jcr4S01672.30, Jcr4S01690.20, Jcr4S01727.30, Jcr4S01863.20, Jcr4S01905.10, Jcr4S01943.90, Jcr4S02015.30, Jcr4S02106.40, Jcr4S02326.50, Jcr4S02331.50, Jcr4S02347.50, Jcr4S02359.30, Jcr4S02499.40, Jcr4S02619.30, Jcr4S02619.40, Jcr4S02827.20, Jcr4S02900.20, Jcr4S03054.10, Jcr4S03381.20, Jcr4S03470.10,
Jcr4S03490.50, Jcr4S03503.10, Jcr4S03503.20, Jcr4S03534.60, Jcr4S03843.10, Jcr4S04008.20, Jcr4S04022.20, Jcr4S04022.30, Jcr4S04037.10, Jcr4S04040.20, Jcr4S04046.10, Jcr4S04077.30, Jcr4S04108.30, Jcr4S04146.50, Jcr4S04622.10, Jcr4S05030.40, Jcr4S05092.20, Jcr4S05300.20, Jcr4S05584.20, Jcr4S05635.30, Jcr4S05995.10, Jcr4S06324.10, Jcr4S06362.20, Jcr4S06409.10, Jcr4S06457.20,
Jcr4S06694.10, Jcr4S06841.30, Jcr4S07015.40, Jcr4S07478.10, Jcr4S07719.50, Jcr4S07748.20, Jcr4S07987.10, Jcr4S08185.40, Jcr4S08478.20, Jcr4S08683.20, Jcr4S08931.40, Jcr4S09121.10, Jcr4S09469.10, Jcr4S09493.20, Jcr4S09652.30, Jcr4S09831.40, Jcr4S09831.50, Jcr4S09864.50, Jcr4S09901.10, Jcr4S10074.20, Jcr4S10321.10, Jcr4S10794.10, Jcr4S11036.30, Jcr4S11041.30, Jcr4S11094.30,
Jcr4S11105.10, Jcr4S11263.10, Jcr4S11835.10, Jcr4S11917.10, Jcr4S11931.10, Jcr4S12033.20, Jcr4S12405.10, Jcr4S13118.30, Jcr4S13334.30, Jcr4S13811.60, Jcr4S13973.10, Jcr4S14270.10, Jcr4S14921.20, Jcr4S15175.20, Jcr4S15278.20, Jcr4S15535.10, Jcr4S15792.20, Jcr4S15881.20, Jcr4S15930.60, Jcr4S16105.10, Jcr4S16113.10, Jcr4S16300.10, Jcr4S16543.10, Jcr4S16718.10, Jcr4S17895.10,
Jcr4S17895.20, Jcr4S18130.10, Jcr4S18970.10, Jcr4S19211.10, Jcr4S19321.10, Jcr4S19727.10, Jcr4S19806.10, Jcr4S19984.20, Jcr4S20323.20, Jcr4S20335.10, Jcr4S20755.30, Jcr4S21150.10, Jcr4S21283.30, Jcr4S21283.40, Jcr4S21469.10, Jcr4S21738.20, Jcr4S22203.10, Jcr4S24486.10, Jcr4S24571.10, Jcr4S24921.10, Jcr4S25654.10, Jcr4S26535.20, Jcr4S26899.10, Jcr4S26999.10, Jcr4S27011.10,
Jcr4S27554.20, Jcr4S28117.10, Jcr4S28324.10, Jcr4U28830.10, Jcr4U30353.10, Jcr4U30924.10, Jcr4U30982.10, Jcr4U31632.10, Jcr4U31738.10, Jcr4U33294.10, Jcr4U33735.10, Jcr4U35139.10

Regulon: Jcr4S00117.150 targets
